TCA cycle in Desulfurella acetivorans A63

Genome GCA_000517565.1 (Campylobacterota); 12 of 16 orthologous groups present.

- GltA, Citrate synthase (COG0372; EC 2.3.3.16): DESACE_06860 (AHF97305.1, 434 aa), DESACE_08345 (AHF97477.1, 436 aa), DESACE_09325 (AHF97591.1, 440 aa)
- AcnA, Aconitase A (COG1048; EC 4.2.1.3): DESACE_00450 (AHF96494.1, 663 aa), DESACE_03335 (AHF96888.1, 917 aa)
- IcdM, Isocitrate dehydrogenase (COG2838; EC 1.1.1.42): DESACE_05245 (AHF97114.1, 744 aa)
- LeuB, Isocitrate dehydrogenase (COG0473; EC 1.1.1.42): DESACE_04865 (AHF97066.1, 357 aa)
- SucD, Succinyl-CoA synthetase, alpha subunit (COG0074; EC 6.2.1.5): DESACE_03685 (AHF96923.1, 286 aa), DESACE_03890 (AHF96946.1, 296 aa), DESACE_06745 (AHF97285.1, 296 aa)
- SucC, Succinyl-CoA synthetase, beta subunit (COG0045; EC 6.2.1.5): DESACE_03690 (AHF96924.1, 386 aa), DESACE_03885 (AHF96945.1, 401 aa), DESACE_06750 (AHF97286.1, 401 aa)
- SdhA, Succinate dehydrogenase, flavoprotein subunit (COG1053; EC 1.3.5.1): DESACE_02035 (AHF96726.1, 600 aa)
- SdhB/FrdB, Succinate dehydrogenase, Fe-S protein subunit (COG0479; EC 1.3.5.1): DESACE_02040 (AHF96727.1, 240 aa)
- TtdA, Fumarate hydratase class I, N-terminal domain (COG1951; EC 4.2.1.2): DESACE_02015 (AHF96722.1, 279 aa)
- FumA, Fumarate hydratase class I, C-terminal domain (COG1838; EC 4.2.1.2): DESACE_02020 (AHF96723.1, 185 aa)
- FumC, Fumarase hydratase, class II (COG0114; EC 4.2.1.2): DESACE_01490 (AHF96637.1, 456 aa)
- Mdh, Malate dehydrogenase (COG0039; EC 1.1.1.37): DESACE_02010 (AHF96721.1, 316 aa), DESACE_09220 (AHF97578.1, 313 aa)
Not found in this genome: AcnB (COG1049), Icd (COG0538), SucA (COG0567), AllD (COG2055)
